Polypeptide chain elongation in Oliverpabstia intestinalis

Class: Protein biosynthesis. Proteins placed by automatic annotation (unreviewed entries).

Other members. Genes: efp (FYJ57_04425, A0A7X2P262)
